L-phenylalanine biosynthesis in Rahnella woolbedingensis

Class: Amino-acid biosynthesis. Proteins placed by automatic annotation (unreviewed entries).

Sub-pathway: phenylpyruvate from prephenate
Step 1 of 1: prephenate dehydratase (EC 4.2.1.51); chorismate mutase (EC 5.4.99.5). Genes: D6C13_19305 (A0A419N4W7)
  prephenate + H(+) = 3-phenylpyruvate + CO2 + H2O [RHEA:21648]
  chorismate = prephenate [RHEA:13897]
